Pathway: Nitrogen metabolism - Streptomyces nitrosporeus
KEGG pathway snk00910
Organism: Streptomyces nitrosporeus (Prokaryotes > Bacteria > Actinomycetota > Streptomyces)
Derived from the reference map by orthology, which does not show that the pathway is active here.
Class: Metabolism > Energy metabolism

[Dissimilatory nitrate reduction, nitrate => ammonia (module M00530, complete in this genome)]
Step 1: Nitrate => Nitrite. Nitrite + Acceptor + H2O <=> Nitrate + Reduced acceptor (R00798, EC 1.7.99.-). Catalysed by assimilatory nitrate reductase electron transfer subunit: CP967_23670; nitrate reductase / nitrite oxidoreductase, alpha subunit: CP967_30330; nitrate reductase / nitrite oxidoreductase, beta subunit: narH (CP967_30325); assimilatory nitrate reductase catalytic subunit: CP967_20115, CP967_23710; nitrate reductase gamma subunit: narI (CP967_30315). Alternatively: Nitrate + Hydroquinone <=> Nitrite + Quinone + H2O (R09497, EC 1.7.5.1). Catalysed by nitrate reductase / nitrite oxidoreductase, alpha subunit: CP967_30330; nitrate reductase / nitrite oxidoreductase, beta subunit: narH; nitrate reductase gamma subunit: narI.
Step 2: Nitrite => Ammonia. Ammonia + 3 NAD+ + 2 H2O <=> Nitrite + 3 NADH + 3 H+ (R00787, EC 1.7.1.15). Catalysed by nitrite reductase (NADH) large subunit: CP967_23665; nitrite reductase (NADH) small subunit: nirD (CP967_23660).

[Further reactions]
* Ammonia => L-Glutamine. ATP + L-Glutamate + Ammonia <=> ADP + Orthophosphate + L-Glutamine (R00253, EC 6.3.1.2). Catalysed by glutamine synthetase: CP967_28350, CP967_15060, glnA (CP967_24865), CP967_25065, glnA (CP967_25090).
* L-Glutamate <=> Ammonia. L-Glutamate + NAD+ + H2O <=> 2-Oxoglutarate + Ammonia + NADH + H+ (R00243, EC 1.4.1.2, 1.4.1.3). Catalysed by glutamate dehydrogenase (NAD(P)+): CP967_01850, CP967_15185; glutamate dehydrogenase: CP967_21285.
* L-Glutamate <=> Ammonia. L-Glutamate + NADP+ + H2O <=> 2-Oxoglutarate + Ammonia + NADPH + H+ (R00248, EC 1.4.1.13, 1.4.1.3, 1.4.1.4). Catalysed by glutamate dehydrogenase (NAD(P)+): CP967_01850, CP967_15185; glutamate dehydrogenase (NADP+): CP967_12150; glutamate synthase (NADPH) large chain: CP967_25985; glutamate synthase (NADPH) small chain: CP967_25990.
* L-Glutamine => L-Glutamate. 2 L-Glutamate + NADP+ <=> L-Glutamine + 2-Oxoglutarate + NADPH + H+ (R00114, EC 1.4.1.13). Catalysed by glutamate synthase (NADPH) large chain: CP967_25985; glutamate synthase (NADPH) small chain: CP967_25990.
* CO2 => HCO3-. HCO3- + H+ <=> CO2 + H2O (R10092, EC 4.2.1.1). Catalysed by carbonic anhydrase: CP967_18635, CP967_25595.
* 2-Nitropropane => Nitrite. Ethylnitronate + Oxygen + Reduced FMN <=> Acetaldehyde + Nitrite + FMN + H2O (R00025, EC 1.13.12.16). Catalysed by nitronate monooxygenase: CP967_23510.

[Other genes on the map]
* CP967_30305: NarK/NasA family nitrate transporter [K02575]
* CP967_21475: NarK/NasA family nitrate transporter [K02575]
* CP967_23825: NarK/NasA family nitrate transporter [K02575]

[Modules complete in this genome]
* Dissimilatory nitrate reduction, nitrate => ammonia (M00530)
